Gluconeogenesis in Gluconobacter aidae

Class: Carbohydrate biosynthesis. Proteins placed by automatic annotation (unreviewed entries).

Member: triose-phosphate isomerase (EC 5.3.1.1). Genes: tpiA (GFJ39_12275, A0A7X1SRM7), GFJ39_12420 (A0A7X1VP35), tpiA (GFJ39_06435, A0A7X1VPB0)
  D-glyceraldehyde 3-phosphate = dihydroxyacetone phosphate [RHEA:18585]
